Organism: Hymenobacter arizonensis. Proteins placed by automatic annotation (unreviewed entries).

Sub-pathway: D-glyceraldehyde 3-phosphate and acetaldehyde from 2-deoxy-alpha-D-ribose 1-phosphate
Step 2 of 2: deoxyribose-phosphate aldolase (EC 4.1.2.4). Genes: deoC (SAMN04515668_3535, A0A1I6AC62)
  2-deoxy-D-ribose 5-phosphate = D-glyceraldehyde 3-phosphate + acetaldehyde [RHEA:12821]

Pathway: 2-deoxy-D-ribose 1-phosphate degradation (carbohydrate degradation) in Hymenobacter arizonensis.
